7,8-dihydroneopterin triphosphate biosynthesis in Ectocarpus siliculosus

Class: Cofactor biosynthesis. Proteins placed by automatic annotation (unreviewed entries).

Sub-pathway: 7,8-dihydroneopterin triphosphate from GTP
Step 1 of 1: GTP cyclohydrolase I (EC 3.5.4.16). Genes: Esi_0339_0028 (D7FY40)
  GTP + H2O = 7,8-dihydroneopterin 3'-triphosphate + formate + H(+) [RHEA:17473]
